Metabolic network seed_Seed272623_1 of Lactococcus lactis subsp. lactis (strain IL1403) (Streptococcus lactis): one group of reactions.

- Arbutin 6-phosphate glucohydrolase (rxn03481): beta-D-glucose 6-phosphate + hydroquinone <=> arbutin 6-phosphate + H2O [cytoplasm]. Genes: peg.183 or peg.426 or peg.1713
- Salicin 6-phosphate glucohydrolase (rxn03482): beta-D-glucose 6-phosphate + salicyl alcohol <=> salicin-6-phosphate + H2O [cytoplasm]. Genes: peg.183 or peg.426 or peg.1713
- Lactose galactohydrolase (rxn00816): D-galactose + D-glucose <=> alpha-lactose + H2O [cytoplasm]. Genes: peg.2033
- cellobiose glucohydrolase (rxn00222): 2 D-glucose <=> D-cellobiose + H2O [cytoplasm]. Genes: peg.1530 or peg.1500 or peg.183
- beta-glucosidase (methyl-alpha-D-glucoside) (rxn09978): D-glucose + methanol <=> methyl alpha-D-glucopyranoside + H2O [cytoplasm]. Genes: peg.1530 or peg.1500 or peg.183
- S-Adenosyl-L-homocysteine homocysteinylribohydrolase (rxn00143): S-adenosyl-L-homocysteine + H2O <=> S-(5-deoxy-D-ribos-5-yl)-L-homocysteine + adenine [cytoplasm]. Genes: peg.1926
- 6-phospho-beta-glucosidase (rxn09992): D-glucose 6-phosphate + salicyl alcohol <=> salicin-6-phosphate + H2O [cytoplasm]. Genes: peg.183 or peg.426 or peg.1713
- Arbutin 6-phosphate glucohydrolase (rxn08025): D-glucose 6-phosphate + hydroquinone <=> arbutin 6-phosphate + H2O [cytoplasm]. Genes: peg.183 or peg.426 or peg.1713
- Methylthioadenosine methylthioribohydrolase (rxn01021): S-methyl-5'-thioadenosine + H2O <=> adenine + 5-(methylsulfanyl)-D-ribose [cytoplasm]. Genes: peg.1926
- 6-phospho-beta-D-glucosyl-(1->4)-D-glucose 6-phosphoglucohydrolase (rxn00608): D-glucose 6-phosphate + D-glucose + 2 H(+) <=> 6-phospho-beta-D-glucosyl-(1->4)-beta-D-glucose + H2O [cytoplasm]. Genes: peg.183 or peg.426 or peg.1713
- cellobiose glucohydrolase (rxn00020): 2 beta-D-glucose <=> D-cellobiose + H2O [cytoplasm]. Genes: peg.1530 or peg.1500 or peg.183
- maltose glucohydrolase (rxn00022): 2 D-glucose <=> D-maltose + H2O [cytoplasm]. Genes: peg.1720 or peg.743
- chitobiose N-acetylglucosaminohydrolase (rxn00016): N,N'-diacetylchitobiose + H2O <=> 2 N-acetyl-D-glucosamine [cytoplasm]. Genes: peg.1535
- beta-glucosidase (rxn09979): Beta Methylglucoside + H2O <=> D-glucose + methanol [cytoplasm]. Genes: peg.1530 or peg.1500 or peg.183

Group: Hydrolases: glycosylases (EC 3.2)
